Organism: Heliobacterium mobile. Proteins placed by automatic annotation (unreviewed entries).

Sub-pathway: L-glutamate 5-semialdehyde from L-glutamate
Step 1 of 2: glutamate 5-kinase (EC 2.7.2.11). Genes: proB (GJ688_03400, A0A6I3SGT6)
  L-glutamate + ATP = L-glutamyl 5-phosphate + ADP [RHEA:14877]
Step 2 of 2: glutamate-5-semialdehyde dehydrogenase (EC 1.2.1.41). Genes: proA (GJ688_03395, A0A6I3SGQ5)
  L-glutamate 5-semialdehyde + phosphate + NADP(+) = L-glutamyl 5-phosphate + NADPH + H(+) [RHEA:19541]

Sub-pathway: L-proline from L-glutamate 5-semialdehyde
Step 1 of 1: pyrroline-5-carboxylate reductase (EC 1.5.1.2). Genes: proC (GJ688_01210, A0A6I3SB22)
  L-proline + NADP(+) = (S)-1-pyrroline-5-carboxylate + NADPH + 2 H(+) [RHEA:14109]
  L-proline + NAD(+) = (S)-1-pyrroline-5-carboxylate + NADH + 2 H(+) [RHEA:14105]

Pathway: L-proline biosynthesis (amino-acid biosynthesis) in Heliobacterium mobile.
